A KEGG organism pathway
Organism: Fusobacterium periodonticum (Prokaryotes > Bacteria > Fusobacteriota > Fusobacterium)
Projected from a reference pathway through KEGG orthologs, so not all of it need apply to this organism.

Reactions:
- D-Ribose 5-phosphate + D-Glyceraldehyde 3-phosphate + L-Glutamine => Pyridoxal phosphate. D-Ribose 5-phosphate + D-Glyceraldehyde 3-phosphate + L-Glutamine <=> Pyridoxal phosphate + L-Glutamate + 3 H2O + Orthophosphate (R10089, EC 4.3.3.6). Catalysed by pyridoxal 5'-phosphate synthase pdxS subunit: C4N17_07945.
- O-Phospho-4-hydroxy-L-threonine => 4-Hydroxy-L-threonine. O-Phospho-4-hydroxy-L-threonine + H2O <=> 4-Hydroxy-L-threonine + Orthophosphate (R05086, EC 4.2.3.1). Catalysed by threonine synthase: C4N17_06530.
- Pyridoxal => Pyridoxal phosphate. ATP + Pyridoxal <=> ADP + Pyridoxal phosphate (R00174, EC 2.7.1.35). Catalysed by pyridoxine kinase: C4N17_03705.
- Pyridoxine => Pyridoxine phosphate. ATP + Pyridoxine <=> ADP + Pyridoxine phosphate (R01909, EC 2.7.1.35). Catalysed by pyridoxine kinase: C4N17_03705.
- Pyridoxamine => Pyridoxamine phosphate. ATP + Pyridoxamine <=> ADP + Pyridoxamine phosphate (R02493, EC 2.7.1.35). Catalysed by pyridoxine kinase: C4N17_03705.

This pathway is Vitamin B6 metabolism - Fusobacterium periodonticum.
KEGG pathway fpei00750
Class: Metabolism > Metabolism of cofactors and vitamins
